Organism: Agreia pratensis. Proteins placed by automatic annotation (unreviewed entries).

Member: 3-hydroxyacyl-CoA dehydrogenase (EC 1.1.1.35). Genes: SAMN06296010_2283 (A0A1X7KAH5)
  a (3S)-3-hydroxyacyl-CoA + NAD(+) = a 3-oxoacyl-CoA + NADH + H(+) [RHEA:22432]

Pathway: fatty acid beta-oxidation (lipid metabolism) in Agreia pratensis.
